# Kalax.0011s0060 targets (part 1 of 2)

Organism: Kalanchoe marnieriana
Source: PlantRegMap
Method: promoter scan with the factor's binding motif, no further support

Genes with the motif in their promoter (1901):
Kalax.1376s0002, Kalax.0306s0008, Kalax.0076s0006, Kalax.0210s0060, Kalax.0284s0014, Kalax.0247s0024, Kalax.0341s0001, Kalax.0184s0024, Kalax.0002s0045, Kalax.2676s0001, Kalax.0256s0050, Kalax.0770s0004, Kalax.1072s0012, Kalax.0072s0078, Kalax.0017s0086, Kalax.0170s0039, Kalax.1100s0003, Kalax.0868s0005, Kalax.1375s0001, Kalax.0342s0036, Kalax.0009s0251, Kalax.0128s0028, Kalax.0008s0194, Kalax.0901s0010, Kalax.0085s0013,
Kalax.0051s0070, Kalax.0004s0023, Kalax.0545s0019, Kalax.0233s0040, Kalax.0564s0001, Kalax.0126s0056, Kalax.0034s0129, Kalax.0434s0027, Kalax.0237s0015, Kalax.0178s0083, Kalax.0107s0020, Kalax.0009s0130, Kalax.0050s0027, Kalax.1083s0010, Kalax.0973s0006, Kalax.0037s0143, Kalax.0049s0136, Kalax.0164s0008, Kalax.0178s0080, Kalax.0276s0014, Kalax.0589s0013, Kalax.0093s0036, Kalax.0216s0042, Kalax.0224s0040, Kalax.0039s0097,
Kalax.0351s0004, Kalax.0095s0087, Kalax.0013s0076, Kalax.0012s0210, Kalax.0511s0015, Kalax.0163s0057, Kalax.0987s0012, Kalax.1088s0002, Kalax.0594s0017, Kalax.0905s0014, Kalax.0045s0112, Kalax.1543s0003, Kalax.0782s0022, Kalax.0006s0164, Kalax.0868s0002, Kalax.0121s0023, Kalax.0118s0031, Kalax.1434s0002, Kalax.0439s0038, Kalax.0375s0011, Kalax.0077s0065, Kalax.0019s0144, Kalax.0899s0007, Kalax.0028s0184, Kalax.0146s0001,
Kalax.0290s0018, Kalax.0340s0029, Kalax.1211s0012, Kalax.0123s0001, Kalax.0843s0001, Kalax.0707s0003, Kalax.1057s0012, Kalax.0085s0083, Kalax.0263s0028, Kalax.0329s0023, Kalax.0114s0023, Kalax.0256s0052, Kalax.0233s0029, Kalax.0104s0088, Kalax.0115s0013, Kalax.0275s0018, Kalax.0186s0002, Kalax.0090s0013, Kalax.0151s0051, Kalax.0026s0072, Kalax.0709s0012, Kalax.0432s0032, Kalax.0009s0186, Kalax.0060s0033, Kalax.0026s0157,
Kalax.0367s0010, Kalax.0169s0060, Kalax.0142s0014, Kalax.0205s0048, Kalax.0053s0111, Kalax.0339s0026, Kalax.0003s0294, Kalax.0012s0194, Kalax.0280s0024, Kalax.0507s0012, Kalax.0319s0024, Kalax.1049s0006, Kalax.0610s0033, Kalax.0247s0049, Kalax.1147s0007, Kalax.0015s0091, Kalax.1161s0009, Kalax.0266s0004, Kalax.1095s0005, Kalax.0033s0085, Kalax.0342s0029, Kalax.0026s0125, Kalax.0016s0150, Kalax.0685s0023, Kalax.0091s0038,
Kalax.0110s0082, Kalax.0181s0074, Kalax.0225s0062, Kalax.0373s0012, Kalax.0809s0005, Kalax.0537s0021, Kalax.0004s0221, Kalax.1126s0002, Kalax.0873s0023, Kalax.0075s0072, Kalax.0178s0047, Kalax.0354s0027, Kalax.0480s0002, Kalax.0080s0027, Kalax.0181s0012, Kalax.0099s0056, Kalax.1027s0001, Kalax.0351s0049, Kalax.0108s0015, Kalax.1560s0004, Kalax.0441s0018, Kalax.0007s0029, Kalax.0457s0042, Kalax.0551s0007, Kalax.0371s0055,
Kalax.0009s0111, Kalax.0103s0078, Kalax.0741s0004, Kalax.0122s0059, Kalax.0418s0001, Kalax.0198s0009, Kalax.0547s0019, Kalax.0120s0068, Kalax.0051s0089, Kalax.0596s0013, Kalax.0140s0027, Kalax.0113s0012, Kalax.0209s0035, Kalax.0660s0005, Kalax.0105s0058, Kalax.0044s0044, Kalax.0198s0013, Kalax.1078s0004, Kalax.0002s0327, Kalax.0258s0021, Kalax.0015s0065, Kalax.0116s0016, Kalax.0022s0019, Kalax.0725s0001, Kalax.0776s0015,
Kalax.0483s0005, Kalax.0196s0039, Kalax.0276s0039, Kalax.0263s0038, Kalax.1134s0001, Kalax.0297s0041, Kalax.0059s0062, Kalax.1496s0003, Kalax.0143s0061, Kalax.0808s0007, Kalax.0038s0134, Kalax.0046s0036, Kalax.0111s0045, Kalax.0136s0102, Kalax.0114s0097, Kalax.0158s0075, Kalax.1591s0004, Kalax.0244s0049, Kalax.0010s0160, Kalax.0479s0024, Kalax.0055s0138, Kalax.0009s0079, Kalax.0035s0033, Kalax.0073s0087, Kalax.0016s0087,
Kalax.0142s0021, Kalax.0391s0029, Kalax.0833s0020, Kalax.0189s0025, Kalax.0315s0021, Kalax.0001s0231, Kalax.0900s0008, Kalax.0881s0004, Kalax.0329s0027, Kalax.0737s0008, Kalax.1517s0003, Kalax.0012s0110, Kalax.0009s0232, Kalax.0267s0023, Kalax.0030s0011, Kalax.0522s0020, Kalax.0241s0070, Kalax.0052s0061, Kalax.0022s0146, Kalax.0669s0030, Kalax.0218s0080, Kalax.0001s0171, Kalax.0080s0070, Kalax.0398s0011, Kalax.0324s0009,
Kalax.0041s0116, Kalax.0429s0018, Kalax.0639s0004, Kalax.0059s0055, Kalax.0529s0025, Kalax.0978s0003, Kalax.0980s0002, Kalax.0102s0013, Kalax.0174s0017, Kalax.0502s0030, Kalax.0114s0101, Kalax.0091s0082, Kalax.0114s0098, Kalax.0096s0039, Kalax.0391s0017, Kalax.0060s0025, Kalax.0161s0014, Kalax.0133s0017, Kalax.0230s0012, Kalax.0269s0011, Kalax.0078s0080, Kalax.0360s0027, Kalax.0798s0015, Kalax.0290s0025, Kalax.2035s0002,
Kalax.0021s0115, Kalax.0147s0073, Kalax.0275s0022, Kalax.1864s0001, Kalax.1176s0008, Kalax.1110s0004, Kalax.0057s0124, Kalax.0810s0020, Kalax.0063s0072, Kalax.1458s0001, Kalax.0172s0029, Kalax.0016s0176, Kalax.0385s0042, Kalax.0193s0019, Kalax.0159s0029, Kalax.0463s0011, Kalax.1030s0005, Kalax.0136s0096, Kalax.0372s0036, Kalax.0056s0083, Kalax.0100s0070, Kalax.0457s0043, Kalax.0119s0013, Kalax.2189s0001, Kalax.0147s0059,
Kalax.0452s0004, Kalax.0303s0010, Kalax.0004s0267, Kalax.0684s0010, Kalax.0016s0031, Kalax.0614s0010, Kalax.1239s0006, Kalax.0004s0243, Kalax.0095s0076, Kalax.0222s0028, Kalax.0383s0018, Kalax.0239s0038, Kalax.0510s0011, Kalax.0512s0008, Kalax.0195s0028, Kalax.0451s0063, Kalax.0002s0101, Kalax.0415s0011, Kalax.0224s0043, Kalax.0126s0072, Kalax.0931s0008, Kalax.0493s0029, Kalax.0703s0016, Kalax.0858s0012, Kalax.0588s0028,
Kalax.0115s0051, Kalax.1375s0003, Kalax.1086s0002, Kalax.0118s0046, Kalax.0077s0009, Kalax.0689s0011, Kalax.0038s0103, Kalax.0696s0013, Kalax.0842s0008, Kalax.0127s0063, Kalax.0154s0050, Kalax.1168s0004, Kalax.0057s0130, Kalax.0033s0076, Kalax.0053s0134, Kalax.0064s0040, Kalax.0069s0063, Kalax.1191s0004, Kalax.0384s0018, Kalax.0021s0076, Kalax.0016s0232, Kalax.0596s0036, Kalax.0710s0004, Kalax.0317s0031, Kalax.0968s0007,
Kalax.0283s0013, Kalax.1772s0002, Kalax.0176s0062, Kalax.0191s0037, Kalax.0514s0030, Kalax.0091s0004, Kalax.0052s0121, Kalax.0601s0026, Kalax.0078s0021, Kalax.0600s0025, Kalax.0323s0019, Kalax.0330s0019, Kalax.0692s0007, Kalax.0109s0049, Kalax.1092s0002, Kalax.0241s0035, Kalax.1525s0005, Kalax.0233s0043, Kalax.0712s0011, Kalax.1204s0007, Kalax.0084s0040, Kalax.0169s0057, Kalax.0073s0092, Kalax.0426s0036, Kalax.0573s0019,
Kalax.0082s0101, Kalax.0445s0039, Kalax.0733s0020, Kalax.0500s0006, Kalax.0010s0025, Kalax.0177s0084, Kalax.0294s0022, Kalax.0016s0148, Kalax.0146s0017, Kalax.0326s0014, Kalax.0045s0066, Kalax.0158s0077, Kalax.0044s0045, Kalax.0073s0069, Kalax.0068s0053, Kalax.0117s0008, Kalax.0394s0040, Kalax.0049s0150, Kalax.0135s0021, Kalax.0125s0034, Kalax.0544s0012, Kalax.0390s0024, Kalax.0048s0091, Kalax.1553s0001, Kalax.0720s0002,
Kalax.0060s0073, Kalax.0669s0029, Kalax.0013s0152, Kalax.0345s0022, Kalax.0137s0020, Kalax.0084s0054, Kalax.0002s0292, Kalax.0148s0027, Kalax.0015s0175, Kalax.0773s0022, Kalax.0033s0109, Kalax.0042s0107, Kalax.0756s0005, Kalax.0535s0008, Kalax.1259s0003, Kalax.0514s0022, Kalax.0162s0102, Kalax.0162s0021, Kalax.0031s0020, Kalax.0049s0135, Kalax.0803s0005, Kalax.0733s0019, Kalax.0371s0001, Kalax.0324s0008, Kalax.0821s0001,
Kalax.0638s0021, Kalax.1150s0009, Kalax.0739s0012, Kalax.0195s0001, Kalax.0175s0009, Kalax.0026s0075, Kalax.0482s0023, Kalax.0660s0019, Kalax.1812s0001, Kalax.0048s0044, Kalax.0300s0008, Kalax.1437s0001, Kalax.0140s0026, Kalax.0709s0005, Kalax.0469s0026, Kalax.1520s0001, Kalax.0736s0004, Kalax.0011s0172, Kalax.1084s0008, Kalax.0752s0008, Kalax.1090s0002, Kalax.0034s0147, Kalax.0028s0156, Kalax.0002s0128, Kalax.0220s0026,
Kalax.0410s0002, Kalax.0002s0308, Kalax.0399s0005, Kalax.1096s0005, Kalax.0043s0031, Kalax.0616s0006, Kalax.0444s0004, Kalax.0668s0008, Kalax.0275s0028, Kalax.1026s0007, Kalax.0172s0053, Kalax.0298s0040, Kalax.0714s0006, Kalax.0629s0012, Kalax.0139s0043, Kalax.0407s0036, Kalax.0480s0012, Kalax.1041s0014, Kalax.0847s0015, Kalax.0186s0064, Kalax.1581s0002, Kalax.0707s0021, Kalax.0060s0071, Kalax.0870s0013, Kalax.0004s0255,
Kalax.0031s0004, Kalax.0066s0012, Kalax.0818s0001, Kalax.0246s0024, Kalax.0004s0014, Kalax.0433s0013, Kalax.0452s0009, Kalax.0436s0014, Kalax.0608s0029, Kalax.0174s0048, Kalax.0545s0020, Kalax.0683s0013, Kalax.0166s0043, Kalax.0049s0105, Kalax.1670s0003, Kalax.0945s0014, Kalax.0141s0005, Kalax.0013s0060, Kalax.0554s0003, Kalax.0465s0018, Kalax.0441s0023, Kalax.0236s0029, Kalax.0119s0011, Kalax.0142s0061, Kalax.0500s0011,
Kalax.0290s0028, Kalax.0095s0017, Kalax.0028s0051, Kalax.0413s0011, Kalax.0289s0041, Kalax.0116s0063, Kalax.0467s0012, Kalax.0421s0026, Kalax.0012s0039, Kalax.0226s0037, Kalax.0313s0022, Kalax.0252s0003, Kalax.0121s0015, Kalax.0217s0028, Kalax.0339s0029, Kalax.0937s0002, Kalax.0541s0005, Kalax.0954s0004, Kalax.0080s0016, Kalax.0030s0038, Kalax.0065s0054, Kalax.0924s0003, Kalax.0191s0036, Kalax.0038s0002, Kalax.0322s0046,
Kalax.0267s0006, Kalax.0294s0021, Kalax.0166s0036, Kalax.0124s0042, Kalax.0037s0151, Kalax.0745s0006, Kalax.0077s0025, Kalax.0338s0007, Kalax.0015s0166, Kalax.1528s0004, Kalax.1693s0001, Kalax.0234s0054, Kalax.0083s0006, Kalax.0026s0200, Kalax.0769s0012, Kalax.0306s0012, Kalax.0347s0019, Kalax.0092s0104, Kalax.0044s0057, Kalax.0329s0011, Kalax.0112s0044, Kalax.0722s0019, Kalax.0042s0153, Kalax.1343s0006, Kalax.0939s0014,
Kalax.0085s0090, Kalax.0132s0025, Kalax.1083s0004, Kalax.0224s0025, Kalax.0105s0079, Kalax.0296s0010, Kalax.0918s0001, Kalax.0089s0043, Kalax.0029s0118, Kalax.0308s0028, Kalax.0598s0027, Kalax.0124s0046, Kalax.0270s0002, Kalax.0019s0093, Kalax.0027s0154, Kalax.0117s0094, Kalax.0030s0126, Kalax.0093s0058, Kalax.0644s0011, Kalax.0287s0034, Kalax.0156s0005, Kalax.0710s0017, Kalax.0060s0110, Kalax.0015s0179, Kalax.0643s0023,
Kalax.0005s0222, Kalax.0010s0171, Kalax.0492s0009, Kalax.0195s0013, Kalax.1294s0004, Kalax.0079s0017, Kalax.0353s0024, Kalax.0002s0081, Kalax.0074s0030, Kalax.0240s0025, Kalax.0265s0012, Kalax.0164s0064, Kalax.0503s0027, Kalax.0208s0011, Kalax.0490s0032, Kalax.0757s0008, Kalax.1103s0014, Kalax.0256s0027, Kalax.0184s0026, Kalax.0126s0003, Kalax.0148s0004, Kalax.0872s0006, Kalax.0586s0012, Kalax.0623s0004, Kalax.0979s0010,
Kalax.0172s0012, Kalax.0162s0022, Kalax.0177s0047, Kalax.0654s0006, Kalax.0693s0004, Kalax.0507s0022, Kalax.0089s0029, Kalax.0279s0058, Kalax.0014s0160, Kalax.1605s0002, Kalax.0516s0028, Kalax.0803s0004, Kalax.0339s0009, Kalax.0333s0021, Kalax.0124s0030, Kalax.0108s0052, Kalax.0890s0006, Kalax.0256s0026, Kalax.0021s0146, Kalax.0689s0008, Kalax.0102s0103, Kalax.0083s0012, Kalax.0273s0044, Kalax.0003s0268, Kalax.0361s0032,
Kalax.0201s0064, Kalax.0437s0046, Kalax.0836s0007, Kalax.0165s0020, Kalax.0856s0003, Kalax.0016s0109, Kalax.1032s0004, Kalax.0439s0039, Kalax.0129s0006, Kalax.0068s0055, Kalax.0015s0156, Kalax.1098s0002, Kalax.0802s0004, Kalax.0023s0072, Kalax.0407s0015, Kalax.0394s0051, Kalax.0781s0001, Kalax.0651s0009, Kalax.0057s0036, Kalax.0177s0002, Kalax.0132s0044, Kalax.1461s0005, Kalax.0053s0077, Kalax.0097s0041, Kalax.0288s0031,
Kalax.0133s0027, Kalax.0815s0001, Kalax.0085s0109, Kalax.0161s0041, Kalax.0115s0059, Kalax.0622s0002, Kalax.0248s0027, Kalax.1337s0002, Kalax.0256s0045, Kalax.0758s0018, Kalax.0280s0042, Kalax.0482s0002, Kalax.0038s0129, Kalax.0540s0013, Kalax.0007s0117, Kalax.0311s0040, Kalax.0047s0092, Kalax.0132s0047, Kalax.0761s0007, Kalax.0028s0125, Kalax.0126s0004, Kalax.0451s0049, Kalax.0568s0036, Kalax.0558s0025, Kalax.0028s0157,
Kalax.1267s0004, Kalax.0634s0001, Kalax.0125s0033, Kalax.0558s0015, Kalax.0606s0027, Kalax.0144s0042, Kalax.0191s0016, Kalax.0554s0004, Kalax.0135s0063, Kalax.1075s0004, Kalax.0485s0015, Kalax.0009s0261, Kalax.0068s0030, Kalax.0313s0008, Kalax.0311s0042, Kalax.1479s0005, Kalax.0119s0059, Kalax.0106s0055, Kalax.0012s0013, Kalax.0071s0071, Kalax.0778s0010, Kalax.0064s0081, Kalax.0232s0011, Kalax.0216s0019, Kalax.0205s0053,
Kalax.0415s0010, Kalax.0395s0017, Kalax.0733s0015, Kalax.0004s0254, Kalax.0060s0100, Kalax.0614s0002, Kalax.0039s0058, Kalax.0024s0149, Kalax.0043s0068, Kalax.0109s0081, Kalax.0159s0054, Kalax.0179s0048, Kalax.0408s0021, Kalax.0017s0182, Kalax.0058s0047, Kalax.0896s0013, Kalax.0049s0085, Kalax.0811s0009, Kalax.0617s0020, Kalax.0708s0019, Kalax.0054s0126, Kalax.0420s0009, Kalax.0207s0028, Kalax.0813s0011, Kalax.0253s0022,
Kalax.0244s0010, Kalax.0063s0075, Kalax.0514s0037, Kalax.0153s0011, Kalax.0026s0177, Kalax.0009s0072, Kalax.0167s0062, Kalax.0066s0087, Kalax.0402s0037, Kalax.0045s0006, Kalax.0034s0037, Kalax.0001s0132, Kalax.0215s0061, Kalax.0186s0039, Kalax.0278s0043, Kalax.0339s0008, Kalax.0220s0030, Kalax.1589s0001, Kalax.0531s0012, Kalax.1182s0014, Kalax.0027s0011, Kalax.0086s0066, Kalax.0338s0015, Kalax.0193s0013, Kalax.0277s0036,
Kalax.1553s0002, Kalax.1058s0002, Kalax.0002s0231, Kalax.0591s0004, Kalax.0204s0034, Kalax.1182s0004, Kalax.0442s0014, Kalax.0152s0090, Kalax.0677s0021, Kalax.0805s0011, Kalax.0022s0118, Kalax.0051s0061, Kalax.0480s0005, Kalax.0482s0008, Kalax.0164s0027, Kalax.0105s0073, Kalax.0397s0028, Kalax.0250s0020, Kalax.0162s0052, Kalax.0755s0004, Kalax.0051s0101, Kalax.0225s0014, Kalax.0032s0025, Kalax.0305s0020, Kalax.0764s0004,
Kalax.0299s0010, Kalax.0397s0027, Kalax.0040s0078, Kalax.0048s0031, Kalax.0092s0003, Kalax.0871s0005, Kalax.0606s0015, Kalax.0195s0032, Kalax.0277s0023, Kalax.0152s0021, Kalax.0056s0105, Kalax.0003s0133, Kalax.0308s0035, Kalax.0137s0001, Kalax.0141s0031, Kalax.0720s0005, Kalax.0160s0041, Kalax.0681s0015, Kalax.0889s0001, Kalax.0051s0084, Kalax.0218s0040, Kalax.0965s0003, Kalax.0485s0006, Kalax.0289s0032, Kalax.0155s0039,
Kalax.0004s0024, Kalax.0290s0035, Kalax.0233s0041, Kalax.0116s0051, Kalax.0773s0031, Kalax.0060s0006, Kalax.0156s0003, Kalax.0189s0003, Kalax.0030s0044, Kalax.0432s0031, Kalax.0275s0001, Kalax.0128s0023, Kalax.0071s0049, Kalax.0069s0106, Kalax.1670s0002, Kalax.0034s0144, Kalax.0483s0029, Kalax.0053s0052, Kalax.0474s0006, Kalax.0481s0012, Kalax.0630s0006, Kalax.0693s0005, Kalax.0872s0012, Kalax.0300s0009, Kalax.0745s0005,
Kalax.0015s0195, Kalax.1081s0017, Kalax.0193s0050, Kalax.0111s0044, Kalax.0835s0006, Kalax.0308s0007, Kalax.0713s0004, Kalax.0421s0048, Kalax.0894s0008, Kalax.0031s0117, Kalax.0410s0016, Kalax.0873s0006, Kalax.0008s0013, Kalax.0044s0139, Kalax.0460s0021, Kalax.0008s0106, Kalax.0786s0011, Kalax.0144s0037, Kalax.0708s0014, Kalax.0244s0019, Kalax.0477s0023, Kalax.0625s0016, Kalax.0031s0047, Kalax.0889s0015, Kalax.0868s0021,
Kalax.0195s0035, Kalax.0984s0002, Kalax.0259s0036, Kalax.0432s0004, Kalax.0595s0012, Kalax.0328s0027, Kalax.0110s0057, Kalax.0006s0176, Kalax.0451s0029, Kalax.0034s0115, Kalax.0013s0077, Kalax.0325s0022, Kalax.0868s0022, Kalax.0149s0003, Kalax.0114s0105, Kalax.0653s0015, Kalax.0013s0228, Kalax.0230s0040, Kalax.1457s0008, Kalax.0165s0046, Kalax.0011s0193, Kalax.0028s0048, Kalax.0600s0003, Kalax.0421s0024, Kalax.0199s0040,
Kalax.0037s0074, Kalax.0174s0010, Kalax.0764s0013, Kalax.0110s0048, Kalax.0579s0025, Kalax.0241s0056, Kalax.1182s0011, Kalax.0005s0075, Kalax.0025s0052, Kalax.0831s0012, Kalax.1273s0007, Kalax.1015s0011, Kalax.0632s0006, Kalax.0004s0297, Kalax.0028s0040, Kalax.0067s0106, Kalax.0195s0036, Kalax.0225s0009, Kalax.0530s0029, Kalax.0457s0001, Kalax.0647s0013, Kalax.0435s0029, Kalax.0703s0009, Kalax.0520s0008, Kalax.0114s0120,
Kalax.0417s0027, Kalax.0933s0001, Kalax.0168s0073, Kalax.0461s0018, Kalax.0055s0034, Kalax.0050s0101, Kalax.0847s0005, Kalax.0237s0021, Kalax.0036s0022, Kalax.0328s0048, Kalax.0579s0026, Kalax.0140s0053, Kalax.0229s0009, Kalax.0495s0025, Kalax.0930s0010, Kalax.1118s0001, Kalax.0949s0004, Kalax.1428s0002, Kalax.0414s0038, Kalax.1354s0002, Kalax.0479s0006, Kalax.0316s0045, Kalax.0681s0005, Kalax.0085s0003, Kalax.0241s0044,
Kalax.0270s0026, Kalax.0321s0013, Kalax.0105s0044, Kalax.0322s0049, Kalax.0439s0008, Kalax.0109s0015, Kalax.0016s0227, Kalax.0083s0018, Kalax.0072s0064, Kalax.0596s0015, Kalax.0790s0014, Kalax.1441s0005, Kalax.0671s0008, Kalax.0391s0030, Kalax.0332s0018, Kalax.0454s0008, Kalax.0643s0006, Kalax.0111s0046, Kalax.0227s0012, Kalax.0313s0029, Kalax.0267s0024, Kalax.0070s0021, Kalax.0058s0023, Kalax.0053s0009, Kalax.0067s0045,
Kalax.0356s0006, Kalax.0055s0105, Kalax.0036s0062, Kalax.0117s0092, Kalax.0315s0034, Kalax.0351s0058, Kalax.0144s0016, Kalax.0108s0053, Kalax.0450s0012, Kalax.0008s0062, Kalax.1166s0004, Kalax.0431s0025, Kalax.1203s0003, Kalax.0618s0002, Kalax.0415s0012, Kalax.0101s0046, Kalax.0610s0013, Kalax.0085s0051, Kalax.0681s0020, Kalax.0171s0019, Kalax.0006s0254, Kalax.0512s0019, Kalax.0163s0011, Kalax.0030s0150, Kalax.0280s0011
